Reactions without an EC number in the metabolic network rhea_PENRW of Penicillium rubens (strain ATCC 28089 / DSM 1075 / NRRL 1951 / Wisconsin 54-1255) (Penicillium chrysogenum)

- diphosphate + (3R)-3-farnesyl-6-hydroxy-2,3,5-trimethyl-4-oxocyclohexa-1,5-diene-1-carboxylate + H(+) <=> (2E,6E)-farnesyl diphosphate + 3,5-dimethylorsellinate [generic compartment 1]. Genes: Pc22g22880
- L-methionyl-[protein] + S-adenosyl-L-methionine <=> S-methyl-L-methionyl-[protein] + S-adenosyl-L-homocysteine [generic compartment 1]. Genes: PCH_Pc16g14010
- (S)-2-methylbutanoate + H(+) + compactin diol lactone <=> mevastatin + H2O [generic compartment 1]. Genes: PCH_Pc15g00720
- (S)-2-methylbutanoate + monacolin J + H(+) <=> lovastatin + H2O [generic compartment 1]. Genes: PCH_Pc15g00720
- pravastatin lactone + H2O <=> (S)-2-methylbutanoate + H(+) + pravastatin diol lactone [generic compartment 1]. Genes: PCH_Pc15g00720
- a 1,2-diacyl-sn-glycero-3-phosphoethanolamine + [protein]-C-terminal L-amino acid-glycine <=> [protein]-C-terminal L-amino acid-glycyl-phosphatidylethanolamide + H2O [generic compartment 1]. Genes: Pc20g08610
